Organism: Thellungiella parvula
Source: TparvulaCyc enzyme list, placed on PMN pathways by enzyme name (computationally predicted pathway/genome database)

Reactions in order:
1. geranylgeranyl diphosphate + NADPH + H+ => dihydrogeranylgeranyl diphosphate + NADP+ (EC 1.3.1)
   enzyme: geranylgeranyl diphosphate reductase, encoded by TP5G29650
2. dihydrogeranylgeranyl diphosphate + NADPH + H+ => tetrahydrogeranylgeranyl diphosphate + NADP+ (EC 1.3.1)
   enzyme: dihydrogeranylgeranyl diphosphate reductase, encoded by TP5G29650
3. tetrahydrogeranylgeranyl diphosphate + NADPH + H+ => phytyl diphosphate + NADP+ (EC 1.3.1)
   enzyme: tetrahydrogeranylgeranyl diphosphate reductase, encoded by TP5G29650

Genes (1): TP5G29650

The pathway described above is: phytyl diphosphate biosynthesis

Identifier: PWY-5063
Synonyms: phytyl pyrophosphate biosynthesis; phytyl-PP biosynthesis
Pathway class: Phytyl Diphosphate Biosynthesis
Part of: superpathway of phylloquinol biosynthesis
Linked pathways: phytyl diphosphate -> chlorophyll a biosynthesis I -> vitamin E biosynthesis (tocopherols) -> phylloquinol biosynthesis
Evidence in the reference record: author statement, computational
References: PMID 15568974

Summary (from the reference record of this pathway):
General information: The phytyl chain is an essential component in the structure of the diverse group of prenyllipids such as chlorophylls, tocopherols and phylloquinone [PMID 9492312]. The phytyl chain allows for the insertion of those compounds into the hydrophobic core of membranes such as the plastid membrane of chloroplasts and etioplasts. Two date, in the case of the formation of chlorophylls, two pathways of prenylation have been considered: a) the first concerns the prenylation of chlorophyllide a with geranylgeranyl diphosphate (GGPP) to form geranylgeranyl-chlorophyllide a, this latter being then converted through several successive steps of reduction to form chlorophyll a (see chlorophyll a biosynthesis II), and b) the second first converts geranylgeranyl diphosphate to phytyl diphosphate (phyPP, this pathway), this latter compound being prenylated to chlorophyllide a to form chlorophyll a. The former route was detected in plant etioplasts [PMID 7408876], whilst the second was reported in chloroplasts (where tocopherol [PMID 7447462] and phylloquinone [PMID 7274213] also appear to be using route of prenylation using preformed phyPP). Enzyme information: In Arabidopsis thaliana a multifunctional enzyme was shown to be able to catalyze the multiple reduction steps in both routes: GGPP to phyPP as well as GG-chlorophyllide a to chlorophyll a [PMID 9492312].
